Tetrahydrofolate interconversion in Ophiocordyceps sinensis

Class: One-carbon metabolism. Proteins placed by automatic annotation (unreviewed entries).

Member: glycine hydroxymethyltransferase (EC 2.1.2.1). Genes: G6O67_008659 (A0A8H4PMT6), G6O67_001185 (A0A8H4PWY6)
  (6R)-5,10-methylene-5,6,7,8-tetrahydrofolate + glycine + H2O = (6S)-5,6,7,8-tetrahydrofolate + L-serine [RHEA:15481]
Other members. Genes: G6O67_004677 (A0A8H4PPZ9), G6O67_003812 (A0A8H4PSH0), G6O67_000399 (A0A8H4V9P9)
